Organism: Olea europaea
Source: MapMan bin assignment (PLAZA 5.0)

Genes assigned to this bin (5):
Oeu000305.2, Oeu034194.1, Oeu035942.1, Oeu051310.3, Oeu063407.1

MapMan bin: Cytoskeleton organisation > plastid movement > actin stability co-factor (PMIR)
Identifier: 20.5.5
Parent bin: Cytoskeleton organisation > plastid movement
